Gut microbiome atlas model msp_0834: Vitamin B6 metabolism
Organism: unclassified Dialister (metagenomic species pangenome msp_0834)
5 reactions.
The model file names no subsystems; reactions are grouped by the subsystem or pathway that their identifiers have in BiGG, VMH, KEGG or MetaCyc, so a group may be only a fragment of its pathway.

- ATP + Pyridoxal → ADP + Pyridoxal phosphate in the cytosol. ATP:pyridoxal 5'-phosphotransferase (EC 2.7.1.35), no gene assigned.
- ATP + Pyridoxol → ADP + Pyridoxine phosphate in the cytosol. ATP:pyridoxal 5'-phosphotransferase (EC 2.7.1.35), no gene assigned.
- ATP + PM → ADP + Pyridoxamine phosphate in the cytosol. ATP:pyridoxal 5'-phosphotransferase (EC 2.7.1.35), no gene assigned.
- 2-Oxoglutarate + 4-(Phosphonooxy)-threonine ⇌ L-Glutamate + 2-Oxo-3-hydroxy-4-phosphobutanoate in the cytosol. O-Phospho-4-hydroxy-L-threonine:2-oxoglutarate aminotransferase (EC 2.6.1.52), no gene assigned.
- H2O + 4-(Phosphonooxy)-threonine → Phosphate + H+ + 4-Hydroxy-L-threonine in the cytosol. O-Phospho-4-hydroxy-L-threonine phospho-lyase (adding water) (EC 4.2.3.1), no gene assigned.